EMBL GEMs Marinospirillum minutulum DSM 6287: genome-scale metabolic model of Marinospirillum minutulum DSM 6287
Built automatically with CarveMe from the RefSeq genome (Machado et al. 2018, PMID 30192979).

The model has 1626 reactions, 1235 metabolites and 697 genes. Metabolites by compartment: cytosol 812, periplasm 247, extracellular space 176.
The model file names no subsystems; reactions are grouped by the subsystem or pathway that their identifiers have in BiGG, VMH, KEGG or MetaCyc, so a group may be only a fragment of its pathway.

Subsystems (reactions, genes):
- Exchange and demand reactions: 173, 0
- Glycerophospholipid metabolism: 143, 16
- Transport, Outer Membrane Porin: 140, 3
- Cofactor and Prosthetic Group Biosynthesis: 135, 113
- Transport, Inner Membrane: 115, 55
- Cell Envelope Biosynthesis: 92, 41
- Nucleotide Salvage Pathway: 84, 49
- Alternate Carbon Metabolism: 62, 50
- Transport: 43, 52
- Membrane Lipid Metabolism: 43, 26
- Lipopolysaccharide Biosynthesis / Recycling: 39, 21
- Inorganic Ion Transport and Metabolism: 33, 21
- Arginine and proline metabolism: 31, 23
- Murein Recycling: 25, 16
- PHAs Metabolism: 24, 2
- Transport, Outer Membrane: 24, 7
- Purine and Pyrimidine Biosynthesis: 24, 22
- Oxidative Phosphorylation: 21, 37
- Transport, extracellular: 20, 13
- Valine, leucine, and isoleucine metabolism: 19, 15
- Tyrosine, Tryptophan, and Phenylalanine Metabolism: 19, 20
- Aromatic Compounds Degradation, Toluene Pathway: 17, 6
- Lysine metabolism: 16, 6
- Methionine Metabolism: 14, 9
- Citric Acid Cycle: 13, 20
- Reactions with no subsystem: 13, 8
- Murein Biosynthesis: 12, 8
- Cysteine Metabolism: 12, 15
- Histidine metabolism: 10, 13
- Glycolysis / Gluconeogenesis: 10, 13
- Folate Metabolism: 10, 7
- Pyruvate metabolism: 9, 11
- Threonine and Lysine Metabolism: 9, 11
- Alanine and Aspartate Metabolism: 8, 9
- 4 hydroxyphenylacetate catabolism: 7, 8
- Glycine and Serine Metabolism: 7, 7
- Anaplerotic Reactions: 7, 8
- Amino Acid Metabolism: 6, 6
- Pentose phosphate pathway: 6, 5
- Glutamate metabolism: 6, 7
- Nitrogen metabolism: 5, 2
- Lipids: 5, 1
- Vitamins and Cofactor Biosynthesis: 5, 3
- Valine, leucine and isoleucine degradation: 5, 2
- Sulfur metabolism: 4, 4
- Aromatic Compound degradation: 4, 1
- Energy Metabolism: 4, 2
- Amino acids and related molecules: 4, 2
- NAD Metabolism: 4, 2
- Fatty Acid Degradation: 3, 3
- Lysine biosynthesis: 3, 2
- Butanoate metabolism: 3, 2
- Nucleotides: 3, 3
- Folate biosynthesis: 3, 2
- Fatty acid activation: 3, 2
- Galactose metabolism: 3, 0
- Methylglyoxal Metabolism: 3, 3
- Glycine, serine, alanine, and threonine metabolism: 3, 2
- Propanoate metabolism: 2, 3
- TCA cycle: 2, 2
- Glycine, serine and threonine metabolism: 2, 2
- Alternate Carbon and Nitrogen source, Amines and Polyamines Metabolism: 2, 2
- Other Amino Acid Metabolism: 2, 2
- Purine metabolism: 2, 0
- Pyrimidine metabolism: 2, 1
- Riboflavin metabolism: 2, 3
- Carbohydrates and related molecules: 2, 1
- Glyoxylate and dicarboxylate metabolism: 2, 2
- Glyoxylate Metabolism: 2, 1
- Tyrosine metabolism: 2, 4
- Biomass and maintenance functions: 2, 3
- Gluconeogenesis: 2, 2
- Respiration: 2, 2
- Benzoate degradation: 1, 2
- Aminosugars metabolism: 1, 0
- Nucleotides and nucleic acids: 1, 0
- Coenzymes and prosthetic groups: 1, 0
- IMP Biosynthesis: 1, 2
- Transport, ABC system: 1, 0
- Putative Transporters: 1, 1
- Phenylacetyl-CoA pathway: 1, 4
- Glycerolipid metabolism: 1, 1
- Calvin cycle/Pentose phosphate pathway: 1, 1
- Glutathione metabolism: 1, 1
- Terpenoid backbone biosynthesis: 1, 1
- Channel-type facilitator: 1, 4
- Fructose and mannose metabolism: 1, 1
- Nucleotide Metabolism: 1, 1
- Polyprenyl Metabolism: 1, 1
- Photosynthesis: 1, 1
- Other: 1, 0
- Nitrite metabolism: 1, 1
- Aromatic Acid Breakdown: 1, 1
- Phenylalanine metabolism: 1, 5
- Fatty Acid Metabolism: 1, 0
- Vitamin B6 metabolism: 1, 1
- Pyridoxine Metabolism: 1, 1
- Pentose and glucuronate interconversions: 1, 0
- SUCC transport: 1, 1
- Cofactor and Prosthetic Group Metabolism: 1, 3
- Nucleotide interconversion: 1, 0

Biomass reaction Biomass reaction: 0.000215957 10-Formyltetrahydrofolate + 0.497466 L-Alanine + 0.000215957 S-Adenosyl-L-methionine + 0.286451 L-Arginine + 0.233442 L-Asparagine + 0.233442 L-Aspartate + 52.4155 ATP + 0.00504062 Calcium + 0.00504062 Chloride + 0.000557809 Coenzyme A + 9.68419e-05 Co2+ + 0.129292 CTP + 0.000686609 Cu2+ + 0.0886878 L-Cysteine + 0.0253397 DATP + 0.0261638 DCTP + 0.0261638 DGTP + 0.0253397 DTTP + 0.000215957 Flavin adenine dinucleotide oxidized + 0.00650293 Fe2+ + 0.00756142 Fe3+ + 0.254849 L-Glutamine + 0.254849 L-Glutamate + 0.59329 Glycine + 0.208303 GTP + 47.0666 H2O + 0.0917461 L-Histidine + 0.281354 L-Isoleucine + 0.189029 Potassium + 0.436303 L-Leucine + 0.332324 L-Lysine + 0.148832 L-Methionine + 0.00840103 Magnesium + 0.000215957 5,10-Methylenetetrahydrofolate + 0.000669178 Mn2+ + 9.68419e-05 Menaquinol 8 + 0.00177318 Nicotinamide adenine dinucleotide + 0.000432883 Nicotinamide adenine dinucleotide phosphate + 0.179414 L-Phenylalanine + 0.214074 L-Proline + 0.000215957 Pyridoxal 5'-phosphate + 0.000215957 Riboflavin + 0.208977 L-Serine + 0.004201 Sulfate + 0.000215957 5,6,7,8-Tetrahydrofolate + 0.000215957 Thiamine diphosphate + 0.245675 L-Threonine + 0.0550478 L-Tryptophan + 0.133541 L-Tyrosine + 0.0968419 Undecaprenyl-diphospho-N-acetylmuramoyl-(N-acetylglucosamine)-L-ala-D-glu-meso-2,6-diaminopimeloyl-D-ala-D-ala + 0.139553 UTP + 0.409798 L-Valine + 0.000330231 Zinc => 52.2462 ADP + 52.2462 H+ + 52.242 Phosphate + 0.749462 Diphosphate